Cell cycle organisation > DNA replication > maturation > ribonuclease H2 complex > subunit B
Anthoceros agrestis, MapMan bin assignment (PLAZA 5.0)

Identifier: 13.2.4.1.2
Parent bin: Cell cycle organisation > DNA replication > maturation > ribonuclease H2 complex

Genes assigned to this bin (1):
- AagrBONN_evm.TU.Sc2ySwM_344.2003
